DTTP biosynthesis in Oesophagostomum dentatum

Class: Pyrimidine metabolism. Proteins placed by automatic annotation (unreviewed entries).

Other members. Genes: OESDEN_19136 (A0A0B1S7C3), OESDEN_15742 (A0A0B1SM00), OESDEN_02900 (A0A0B1THX9)
